Protein biosynthesis > mRNA quality control > NMD Nonsense-Mediated Decay > co-effector protein (UPF2)
Lactuca sativa, MapMan bin assignment (PLAZA 5.0)

Identifier: 17.3.2.4
Parent bin: Protein biosynthesis > mRNA quality control > NMD Nonsense-Mediated Decay

Genes assigned to this bin (2):
- Lsat_1_v5_gn_4_181660
- Lsat_1_v5_gn_2_116140
